Organism: Sphingomonas psychrotolerans. Proteins placed by automatic annotation (unreviewed entries).

Sub-pathway: FMN from riboflavin (ATP route)
Step 1 of 1: riboflavin kinase (EC 2.7.1.26); FAD synthase (EC 2.7.7.2). Genes: CVN68_12820 (A0A2K8MFU1)
  riboflavin + ATP = FMN + ADP + H(+) [RHEA:14357]
  FMN + ATP + H(+) = FAD + diphosphate [RHEA:17237]

Pathway: FMN biosynthesis (cofactor biosynthesis) in Sphingomonas psychrotolerans.
